Pyridoxal 5'-phosphate salvage in Thermasporomyces composti

Class: Cofactor metabolism. Proteins placed by automatic annotation (unreviewed entries).

Sub-pathway: pyridoxal 5'-phosphate from pyridoxine 5'-phosphate
Step 1 of 1: pyridoxal 5'-phosphate synthase (EC 1.4.3.5). Genes: pdxH (DFJ64_1283, A0A3D9VEZ0)
  pyridoxine 5'-phosphate + O2 = pyridoxal 5'-phosphate + H2O2 [RHEA:15149]
  pyridoxamine 5'-phosphate + O2 + H2O = pyridoxal 5'-phosphate + H2O2 + NH4(+) [RHEA:15817]
